Organism: Leptomonas pyrrhocoris. Proteins placed by automatic annotation (unreviewed entries).

Sub-pathway: lanosterol from farnesyl diphosphate
Step 1 of 3: squalene synthase (EC 2.5.1.21). Genes: ABB37_09196 (A0A0M9FRG6)
  2 (2E,6E)-farnesyl diphosphate + NADPH + H(+) = squalene + 2 diphosphate + NADP(+) [RHEA:32295]
  2 (2E,6E)-farnesyl diphosphate + NADH + H(+) = squalene + 2 diphosphate + NAD(+) [RHEA:32299]
Step 2 of 3: squalene monooxygenase (EC 1.14.14.17). Genes: ABB37_07687 (A0A0M9FUG9)
  squalene + reduced [NADPH--hemoprotein reductase] + O2 = (S)-2,3-epoxysqualene + oxidized [NADPH--hemoprotein reductase] + H2O + H(+) [RHEA:25282]

Pathway: lanosterol biosynthesis (terpene metabolism) in Leptomonas pyrrhocoris.
